Protein biosynthesis > ribosome biogenesis > large ribosomal subunit (LSU) > LSU proteome > component RPL28
Selaginella moellendorffii, MapMan bin assignment (PLAZA 5.0)

Identifier: 17.1.2.1.29
Parent bin: Protein biosynthesis > ribosome biogenesis > large ribosomal subunit (LSU) > LSU proteome

Genes assigned to this bin (1):
- SMO367G0745
